MapMan bin: Cell cycle organisation > organelle division > plastid division > FtsZ ring placement > MinD-interacting factor (MCD1)
Species: Petunia axillaris
Database: MapMan bin assignment (PLAZA 5.0)
Identifier: 13.6.1.2.2
Parent bin: Cell cycle organisation > organelle division > plastid division > FtsZ ring placement

Genes assigned to this bin (1):
- Peaxi162Scf00632g00416
